S-adenosyl-L-methionine biosynthesis in Lishizhenia tianjinensis

Class: Amino-acid biosynthesis. Proteins placed by automatic annotation (unreviewed entries).

Sub-pathway: S-adenosyl-L-methionine from L-methionine
Step 1 of 1: methionine adenosyltransferase (EC 2.5.1.6). Genes: metK (SAMN05216474_1719, A0A1I6ZY18)
  L-methionine + ATP + H2O = S-adenosyl-L-methionine + phosphate + diphosphate [RHEA:21080]
